Organism: Bacillus aerolatus. Proteins placed by automatic annotation (unreviewed entries).

Sub-pathway: 1,4-dihydroxy-2-naphthoate from chorismate
Step 2 of 7: 2-succinyl-5-enolpyruvyl-6-hydroxy-3-cyclohexene-1-carboxylic-acid synthase (EC 2.2.1.9). Genes: menD (F9802_12200, A0A6I1FDK9)
  isochorismate + 2-oxoglutarate + H(+) = 5-enolpyruvoyl-6-hydroxy-2-succinyl-cyclohex-3-ene-1-carboxylate + CO2 [RHEA:25593]
Step 3 of 7: 2-succinyl-6-hydroxy-2,4-cyclohexadiene-1-carboxylate synthase (EC 4.2.99.20). Genes: menH (F9802_12205, A0A6I1FE45)
  5-enolpyruvoyl-6-hydroxy-2-succinyl-cyclohex-3-ene-1-carboxylate = (1R,6R)-6-hydroxy-2-succinyl-cyclohexa-2,4-diene-1-carboxylate + pyruvate [RHEA:25597]
Step 4 of 7: o-succinylbenzoate synthase (EC 4.2.1.113). Genes: menC (F9802_13500, A0A6I1FDB2), menC (F9802_10985, A0A6I1FJK7)
  (1R,6R)-6-hydroxy-2-succinyl-cyclohexa-2,4-diene-1-carboxylate = 2-succinylbenzoate + H2O [RHEA:10196]
Step 5 of 7: o-succinylbenzoate--CoA ligase (EC 6.2.1.26). Genes: menE (F9802_12215, A0A6I1FIT6)
  2-succinylbenzoate + ATP + CoA = 2-succinylbenzoyl-CoA + AMP + diphosphate [RHEA:17009]
Step 6 of 7: 1,4-dihydroxy-2-naphthoyl-CoA synthase (EC 4.1.3.36). Genes: menB (F9802_12210, A0A6I1FHX6)
  2-succinylbenzoyl-CoA + H(+) = 1,4-dihydroxy-2-naphthoyl-CoA + H2O [RHEA:26562]

Pathway: 1,4-dihydroxy-2-naphthoate biosynthesis (quinol/quinone metabolism) in Bacillus aerolatus.
